Acylcarnitine 4-hydroxy-5-[3-(sulfooxy)phenyl]pentanoylcarnitine (SMP0123463, PW124919)

Organism: Homo sapiens
Category: Metabolic

Summary:
4-hydroxy-5-[3-(sulfooxy)phenyl]pentanoylcarnitine is an acylcarnitine. The general role of acylcarnitines is to transport acyl-groups, organic acids and fatty acids, from the cytoplasm into the mitochondria so that they can be broken down to produce energy. As part of this process, 4-hydroxy-5-[3-(sulfooxy)phenyl]pentanoic acid is first transported into the cell via the long-chain fatty acid transport protein 1 (FATP1). Once inside the cell it undergoes a reaction to form an acyl-CoA derivative called 4-hydroxy-5-[3-(sulfooxy)phenyl]pentanoyl-CoA. This reaction is facilitated by the long-chain fatty-acid CoA ligase 1 protein, which adds a CoA moiety to appropriate acyl groups. Many acyl-CoA groups will then further react with other zwitterionic compounds such as carnitine (to form acylcarnitines) and amino acids (to form acyl amides). The carnitine needed to form acylcarnitines inside the cell is transported into the cell by the organic cation/carnitine transporter 2. In forming an acylcarnitine derivative, 4-hydroxy-5-[3-(sulfooxy)phenyl]pentanoyl-CoA reacts with L-carnitine to form 4-hydroxy-5-[3-(sulfooxy)phenyl]pentanoylcarnitine. This reaction is catalyzed by carnitine O-palmitoyltransferase. This enzyme resides in the mitochondrial outer membrane. While this reaction takes place, the 4-hydroxy-5-[3-(sulfooxy)phenyl]pentanoylcarnitine is moved into the mitochondrial intermembrane space. Following the reaction, the newly synthesized acylcarnitine is transported into the mitochondrial matrix by a mitochondrial carnitine/acylcarnitine carrier protein found in the mitochondrial inner membrane. Once in the matrix, 4-hydroxy-5-[3-(sulfooxy)phenyl]pentanoylcarnitine can react with the carnitine O-palmitoyltransferase 2 enzyme found in the mitochondrial inner membrane to once again form 4-hydroxy-5-[3-(sulfooxy)phenyl]pentanoyl-CoA and L-carnitine. 4-hydroxy-5-[3-(sulfooxy)phenyl]pentanoyl-CoA then enters into the mitochondrial beta-oxidation pathway to form aceytl-CoA. Acetyl-CoA can go on to enter the TCA cycle, or it can react with L-carnitine to form L-acetylcarnitine in a reaction catalyzed by Carnitine O-acetyltransferase. This reaction can occur in both directions, and L-acetylcarnitine and CoA can react to form acetyl-CoA and L-carnitine in certain circumstances. Finally, acetyl-CoA in the cytosol can be catalyzed by acetyl-CoA carboxylase 1 to form malonyl-CoA, which inhibits the action of carnitine O-palmitoyltransferase 1, thereby preventing 4-hydroxy-5-[3-(sulfooxy)phenyl]pentanoylcarnitine from forming and thereby preventing it from being transported into the mitochondria.

Reactions among these elements:
1. Malonyl-CoA => Acetyl-CoA + Carbon dioxide; enzyme: Malonyl-CoA decarboxylase, mitochondrial (MLYCD)
2. Acetyl-CoA + L-Carnitine <=> L-Acetylcarnitine + Coenzyme A; enzyme: Carnitine O-acetyltransferase (CRAT)
3. L-Acetylcarnitine + L-Carnitine => Acetyl-CoA + Coenzyme A; enzyme: Carnitine O-acetyltransferase (CRAT)
4. Acetyl-CoA => Malonyl-CoA; enzyme: Acetyl-CoA carboxylase 1 (ACACA)

Proteins:
Carnitine O-palmitoyltransferase 1, liver isoform (CPT1A, P50416); Long-chain fatty acid transport protein 1 (SLC27A1, Q6PCB7); Mitochondrial carnitine/acylcarnitine carrier protein (SLC25A20, O43772); Long-chain-fatty-acid--CoA ligase 1 (ACSL1, P33121); Acetyl-CoA carboxylase 1 (ACACA, Q13085); Malonyl-CoA decarboxylase, mitochondrial (MLYCD, O95822); Carnitine O-palmitoyltransferase 2, mitochondrial (CPT2, P23786); Carnitine O-acetyltransferase (CRAT, P43155); Transporter

Genes in the diagram:
SLC22A5

Compounds and other labels in the diagram:
Acetyl-CoA; Adenosine monophosphate; Adenosine triphosphate; Biotin; Carbon dioxide; Coenzyme A; Fatty Acids; L-Acetylcarnitine; L-Carnitine; Magnesium; Malonyl-CoA; Manganese; Pyrophosphate

References:
PMID 1607358, PMID 8584017, PMID 14702039, PMID 12189492, PMID 7892212